Organism: Homo sapiens

Components:
1. OR52K2 (Olfactory receptor 52K2, UniProt Q8NGK3)
2. PURB (Transcriptional regulator protein Pur-beta, UniProt Q96QR8)

hu.MAP: huMAP3_14083.1
Evidence: machine learning method evidence used in automatic assertion (ECO:0008004)

Complex: Predicted complex OR52K2-PURB
Complex Portal accession: CPX-19130